Organism: Zea mays Il14H
Source: MaizeGDB_E2P2_Il14H E2P2 pathway table (computationally predicted pathway/genome database)

Reactions in order:
1. 3,8-divinyl chlorophyllide a + NADPH + H+ => chlorophyllide a + NADP+ (EC 1.3.1.75)
   enzyme: 3,8-divinyl protochlorophyllide a 8-vinyl-reductase (NADPH), encoded by Zm00028ab017230
2. chlorophyllide a + phytyl diphosphate + H+ => chlorophyll a + diphosphate (EC 2.5.1.62)
   enzyme: chlorophyll synthase, encoded by Zm00028ab293830

Genes (2): Zm00028ab017230, Zm00028ab293830

This is the pathway chlorophyll a biosynthesis I

Identifier: PWY-5086
Pathway class: Chlorophyll a Biosynthesis
Linked pathways: chlorophyll a -> chlorophyll a degradation I; chlorophyllide a -> 3,8-divinyl-chlorophyllide a biosynthesis I (aerobic, light-dependent)
Evidence in the reference record: author statement, computational

Summary (from the reference record of this pathway):
General Information: chlorophyll a (Chla) and chlorophyll b (Chlb) are light harvesting pigments that function to capture photons and transfer them to the reaction centers. Chla and Chlb share the same structure except for the side chain at C-7 which is a methyl group in Chla and a formyl group in Chlb. Chla biosynthesis occurs via a number of routes including the esterification of chlorophyllide a with phytyl diphosphate (this pathway). chlorophyll a is found in all green plants, cyanobacteria, euglenozoa, and all photosynthetic algae. Enzyme Information: The enzyme responsible for the esterification reaction (chlorophyll synthase) was shown to prefer phytyl diphosphate to geranylgeranyl diphosphate as cosubstrate, and could perform the esterification reaction both with Chla and Chlb.
